A KEGG organism pathway
Organism: Paraperibacillus marinus (Prokaryotes > Bacteria > Bacilli > Paraperibacillus)
Derived from the reference map by orthology, which does not show that the pathway is active here.
Only part of this genome's gene assignments is listed here.

Reaction sequence 1:
Step 1: GDP-mannose => GDP-4-dehydro-6-deoxy-D-mannose. GDP-mannose <=> GDP-4-dehydro-6-deoxy-D-mannose + H2O (R00888, EC 4.2.1.47). Catalysed by GDPmannose 4,6-dehydratase: gmd (V1498_20620).
Step 2: GDP-4-dehydro-6-deoxy-D-mannose => GDP-L-fucose. GDP-L-fucose + NADP+ <=> GDP-4-dehydro-6-deoxy-D-mannose + NADPH + H+ (R05692, EC 1.1.1.271). Catalysed by GDP-L-fucose synthase: fcl (V1498_20625).

Further reactions:
- UDP-glucose => UDP-glucuronate. UDP-glucose + H2O + 2 NAD+ <=> UDP-glucuronate + 2 NADH + 2 H+ (R00286, EC 1.1.1.22). Catalysed by UDPglucose 6-dehydrogenase: tuaD (V1498_15615).
- UDP-N-acetyl-alpha-D-glucosamine <=> UDP-N-acetyl-D-mannosamine (R00420, EC 5.1.3.14). Catalysed by UDP-N-acetylglucosamine 2-epimerase (non-hydrolysing): wecB (V1498_17530), wecB (V1498_21090).
- D-Glucose 1-phosphate <=> UDP-glucose. UTP + D-Glucose 1-phosphate <=> Diphosphate + UDP-glucose (R00289, EC 2.7.7.9). Catalysed by UTP--glucose-1-phosphate uridylyltransferase: galU (V1498_10455), galU (V1498_15585), galU (V1498_20635).
- N-Acetyl-alpha-D-glucosamine 1-phosphate => UDP-N-acetyl-alpha-D-glucosamine. UTP + N-Acetyl-alpha-D-glucosamine 1-phosphate <=> Diphosphate + UDP-N-acetyl-alpha-D-glucosamine (R00416, EC 2.7.7.23). Catalysed by bifunctional UDP-N-acetylglucosamine pyrophosphorylase / glucosamine-1-phosphate N-acetyltransferase: glmU (V1498_00285).

Name of this pathway: O-Antigen nucleotide sugar biosynthesis - Paraperibacillus marinus
KEGG pathway pmaf00541
Class: Metabolism > Glycan biosynthesis and metabolism

Modules complete in this genome:
- GDP-L-Fuc biosynthesis, GDP-Man => GDP-L-Fuc (M01016)
- UDP-ManNAcA biosynthesis, UDP-GlcNAc => UDP-ManNAcA (M01014)
